MapMan bin: Cell cycle organisation > DNA replication > initiation > replicated DNA checkpoint protein (TopBP1)
Species: Vaccinium macrocarpon
Database: MapMan bin assignment (PLAZA 5.0)
Identifier: 13.2.2.4
Parent bin: Cell cycle organisation > DNA replication > initiation

Genes assigned to this bin (1):
- vmacro15117
